Organism: Cognaticolwellia beringensis NB097-1, genome GCF_002076895.1 (Gammaproteobacteria); 3 of 5 orthologous groups of one pathway present.

- DeoD, Purine-nucleoside phosphorylase (COG0813; EC 2.4.2.1): B5D82_RS16890 (WP_081153180.1, 234 aa)
- Apt, Adenine/guanine phosphoribosyltransferases (COG0503; EC 2.4.2.7): B5D82_RS03265 (WP_081149214.1, 181 aa)
- Hpt1, Hypoxanthine phosphoribosyltransferase (COG2236; EC  2.4.2.8;EC 2.4.2.22): B5D82_RS17415 (WP_081153333.1, 185 aa)
Not found in this genome: XapA (COG0005), HptA (COG0634)

Pathway or system: Purine salvage.
